EMBL GEMs Streptomyces cattleya NRRL 8057 DSM 46488: Glycolysis / Gluconeogenesis
Organism: Streptomyces cattleya NRRL 8057 DSM 46488
19 reactions and 35 genes.
The model file names no subsystems; reactions are grouped by the subsystem or pathway that their identifiers have in BiGG, VMH, KEGG or MetaCyc, so a group may be only a fragment of its pathway.

reaction | equation | compartment | EC | gene rule | PMID
Alcohol dehydrogenase (ethanol, NADP) | Ethanol + NADP+ <-> Acetaldehyde + H+ + NADPH | cytosol | 1.1.1.1, 1.1.1.184, 1.1.1.2 | WP_014141068.1 or WP_014151240.1 | -
Enolase | D-Glycerate 2-phosphate <-> H2O + Phosphoenolpyruvate | cytosol | 4.2.1.11 | WP_014142860.1 | -
Pyruvate kinase | ADP + H+ + Phosphoenolpyruvate -> ATP + Pyruvate | cytosol | 2.7.1.40 | WP_014141898.1 or WP_014142252.1 | -
Pyruvate dehydrogenase | CoA + NAD+ + Pyruvate -> Acetyl-CoA + CO2 + NADH | cytosol | 2.3.1.12 | WP_014140894.1 and WP_014142062.1 and WP_014142239.1 | -
Fructose-bisphosphate aldolase | D-Fructose 1,6-bisphosphate <-> Dihydroxyacetone phosphate + Glyceraldehyde 3-phosphate | cytosol | 4.1.2.13 | WP_014143204.1 or WP_014144053.1 or WP_014150905.1 | -
Triose-phosphate isomerase | Dihydroxyacetone phosphate <-> Glyceraldehyde 3-phosphate | cytosol | 5.3.1.1 | WP_014141861.1 or WP_014141862.1 | -
Glyceraldehyde-3-phosphate dehydrogenase | Glyceraldehyde 3-phosphate + NAD+ + Phosphate <-> 3-Phospho-D-glyceroyl phosphate + H+ + NADH | cytosol | 1.2.1.59 | WP_014141863.1 or WP_014145928.1 or WP_014151891.1 | -
Phosphoglycerate kinase | 3-Phospho-D-glycerate + ATP <-> 3-Phospho-D-glyceroyl phosphate + ADP | cytosol | 2.7.2.3 | WP_014141862.1 | -
Fructose-bisphosphatase | D-Fructose 1,6-bisphosphate + H2O -> D-Fructose 6-phosphate + Phosphate | cytosol | 3.1.3.11 | WP_014144629.1 | -
Glucose-6-phosphate isomerase | D-Glucose 6-phosphate <-> D-Fructose 6-phosphate | cytosol | 5.3.1.9 | WP_014143076.1 | -
Glycine-cleavage complex | NAD+ + Dihydrolipolprotein -> H+ + NADH + Lipoylprotein | cytosol | 1.8.1.4 | WP_014144529.1 and WP_014628686.1 | -
Hexokinase (D-glucose:ATP) | ATP + D-Glucose -> ADP + D-Glucose 6-phosphate + H+ | cytosol | 2.7.1.2 | WP_014141580.1 or WP_014142012.1 or WP_014145509.1 or WP_041825176.1 | -
PEPCK re | GTP + Oxaloacetate -> CO2 + GDP + Phosphoenolpyruvate | cytosol | 4.1.1.32 | WP_014144580.1 | -
Phosphoglycerate mutase | D-Glycerate 2-phosphate <-> 3-Phospho-D-glycerate | cytosol | 5.4.2.12 | WP_014143242.1 or WP_014144162.1 or WP_014145790.1 or WP_014145834.1 or WP_041825037.1 | -
1,4-alpha-glucan branching enzyme (glycogen -> bglycogen) | Glycogen -> Branching glycogen | cytosol | 2.4.1.18 | WP_014144870.1 or WP_014144965.1 | -
Glycogen debranching enzyme (bglycogen -> glycogen) | Branching glycogen -> Glycogen | cytosol | 2.4.1.18 | WP_014626794.1 | -
Glycogen phosphorylase | Glycogen + Phosphate -> D-Glucose 1-phosphate | cytosol | - | WP_014144870.1 or WP_014144969.1 | -
Glucose-1-phosphate adenylyltransferase | ATP + D-Glucose 1-phosphate + H+ -> ADPglucose + Diphosphate | cytosol | 2.7.7.27 | - | -
Glycogen synthase (ADPGlc) | ADPglucose -> ADP + Glycogen + H+ | cytosol | 2.4.1.21 | WP_078590912.1 | -